Galactose metabolism in Aureimonas ureilytica

Class: Carbohydrate metabolism. Proteins placed by automatic annotation (unreviewed entries).

Member: UDP-glucose 4-epimerase (EC 5.1.3.2). Genes: NS365_19220 (A0A175RHI6)
  UDP-alpha-D-glucose = UDP-alpha-D-galactose [RHEA:22168]
